7,8-dihydroneopterin triphosphate biosynthesis in Strongylocentrotus purpuratus

Class: Cofactor biosynthesis. Proteins placed by automatic annotation (unreviewed entries).

Sub-pathway: 7,8-dihydroneopterin triphosphate from GTP
Step 1 of 1: GTP cyclohydrolase I (EC 3.5.4.16). Genes: LOC580182 (A0A7M7PCZ8), LOC115927655 (A0A7M7PDU0), LOC583737 (A0A7M7TGQ2)
  GTP + H2O = 7,8-dihydroneopterin 3'-triphosphate + formate + H(+) [RHEA:17473]
